Organism: Elaeis guineensis
Source: MapMan bin assignment (PLAZA 5.0)

Genes assigned to this bin (2):
- p5.00_sc00036_p0158
- p5.00_sc00063_p0043

MapMan bin: Enzyme classification > EC_1 oxidoreductases > EC_1.17 oxidoreductase acting on CH or CH2 group
Identifier: 50.1.16
Parent bin: Enzyme classification > EC_1 oxidoreductases
